D-alanine biosynthesis in Pseudonocardia sulfidoxydans NBRC 16205

Class: Amino-acid biosynthesis. Proteins placed by automatic annotation (unreviewed entries).

Sub-pathway: D-alanine from L-alanine
Step 1 of 1: alanine racemase (EC 5.1.1.1). Genes: alr (PSU4_17410, A0A511DE16)
  L-alanine = D-alanine [RHEA:20249]
